N-acetylneuraminate degradation in Eisenbergiella massiliensis

Class: Amino-sugar metabolism. Proteins placed by automatic annotation (unreviewed entries).

Sub-pathway: D-fructose 6-phosphate from N-acetylneuraminate
Step 3 of 5: N-acylglucosamine-6-phosphate 2-epimerase (EC 5.1.3.9). Genes: nanE (DXC51_25980, A0A3E3IR53)
  an N-acyl-D-glucosamine 6-phosphate = an N-acyl-D-mannosamine 6-phosphate [RHEA:23932]
Step 5 of 5: glucosamine-6-phosphate deaminase (EC 3.5.99.6). Genes: nagB (DXC51_18815, A0A3E3I0G2)
  alpha-D-glucosamine 6-phosphate + H2O = beta-D-fructose 6-phosphate + NH4(+) [RHEA:12172]
